Type III secretion system in Evansella cellulosilytica DSM 2522

Genome GCF_000177235.2 (Bacilli); 6 of 37 orthologous groups present.

- FlgN, Flagellar biosynthesis/type III secretory pathway chaperone FlgN (COG3418): BCELL_RS17975 (WP_013490198.1, 169 aa)
- MltE, Lytic murein transglycosylase or regulatory protein (may contain LysM/invasin domain), includes type III secretion system proteins IagB/IpgF/YsaH (COG0741): BCELL_RS13820 (WP_013489373.1, 263 aa), BCELL_RS14345 (WP_013489478.1, 217 aa)
- SctL, Flagellar biosynthesis/Type III secretion system stator protein FliH/YscL/OrgB/HrpE, SctL family (COG1317): BCELL_RS12375 (WP_013489092.1, 263 aa)
- SctN, Flagellar biosynthesis/Type III secretion system ATPase FliI/YscN/InvC/EscN, SctN family (COG1157): BCELL_RS12370 (WP_013489091.1, 437 aa)
- SctQ, Flagellar biosynthesis/Type III secretion system protein FliN/YscQ/SpaO/HrcQ, SctQ family (COG1886): BCELL_RS12320 (WP_013489081.1, 398 aa)
- YlqH, Type III secretion system substrate exporter, FlhB-like (COG2257): BCELL_RS08815 (WP_013488351.1, 99 aa), BCELL_RS12455 (WP_013489108.1, 100 aa)
Not found in this genome: LcrH (COG6021), LcrQ (COG6030), SctA (COG6009), SctB (COG6010), SctD (COG6011), SctE (COG5613), SctF (COG6012), SctG (COG3126), SctI (COG6013), SctJ (COG4669), SctK (COG6014), SctO (COG6015), SctP (COG6016), SctR (COG4790), SctS (COG4794), SctT (COG4791), SctU (COG4792), SctV (COG4789), SctW (COG6017), SycN (COG6023), TyeA (COG6024), YopE (COG6025), YopH (COG5599), YopM (COG4886), YopP (COG6026), YopR (COG6028), YopT (COG6029), YscB (COG6020), YscE (COG6019), YscG (COG6018), YscX (COG6022)
